Organism: Solanum lycopersicum

Ligands in cell-cell communication lists:
K4CA83: listed by PlantPhoneDB; from orthologs
K4CP06: listed by PlantPhoneDB; from orthologs

Receptor: K4AYV3